Organism: Caballeronia fortuita. Proteins placed by automatic annotation (unreviewed entries).

Sub-pathway: (S)-allantoin from urate
Step 3 of 3: 2-oxo-4-hydroxy-4-carboxy-5-ureidoimidazoline decarboxylase (EC 4.1.1.97). Genes: AWB77_02318 (A0A158B1N1), AWB77_05130 (A0A158DAW7)
  5-hydroxy-2-oxo-4-ureido-2,5-dihydro-1H-imidazole-5-carboxylate + H(+) = (S)-allantoin + CO2 [RHEA:26301]

Pathway: urate degradation (purine metabolism) in Caballeronia fortuita.
